Organism: Psychrosphaera aestuarii PSC101, genome GCF_017948405.1 (Gammaproteobacteria); 9 of 12 orthologous groups of one pathway present.

- RlmE, 23S rRNA U2552 (ribose-2'-O)-methylase RlmE/FtsJ (COG0293; EC 2.1.1.166): J9318_RS11620 (WP_210560082.1, 209 aa)
  uridine(2552) in 23S rRNA + S-adenosyl-L-methionine = 2'-O-methyluridine(2552) in 23S rRNA + S-adenosyl-L-homocysteine + H(+)
- RlmF, 23S rRNA A1618 N6-methylase RlmF (COG3129; EC 2.1.1.181): J9318_RS04490 (WP_210561656.1, 323 aa)
  adenosine(1618) in 23S rRNA + S-adenosyl-L-methionine = N(6)-methyladenosine(1618) in 23S rRNA + S-adenosyl-L-homocysteine + H(+)
- RlmH, 23S rRNA pseudoU1915 N3-methylase RlmH (COG1576; EC 2.1.1.177): J9318_RS06905 (WP_210562301.1, 156 aa)
  pseudouridine(1915) in 23S rRNA + S-adenosyl-L-methionine = N(3)-methylpseudouridine(1915) in 23S rRNA + S-adenosyl-L-homocysteine + H(+)
- RlmJ, 23S rRNA A2030 N6-methylase RlmJ (COG2961; EC 2.1.1.266): J9318_RS03445 (WP_210561181.1, 284 aa)
  adenosine(2030) in 23S rRNA + S-adenosyl-L-methionine = N(6)-methyladenosine(2030) in 23S rRNA + S-adenosyl-L-homocysteine + H(+)
- RlmK, 23S rRNA G2069 N7-methylase RlmK or C1962 C5-methylase RlmI (COG1092; EC 2.1.1.264): J9318_RS08030 (WP_210559428.1, 709 aa), J9318_RS08670 (WP_210559547.1, 394 aa)
  guanosine(2069) in 23S rRNA + S-adenosyl-L-methionine = N(2)-methylguanosine(2069) in 23S rRNA + S-adenosyl-L-homocysteine + H(+)
- RlmL, 23S rRNA G2445 N2-methylase RlmL (COG0116; EC 2.1.1.173): J9318_RS08030 (WP_210559428.1, 709 aa)
  guanosine(2445) in 23S rRNA + S-adenosyl-L-methionine = N(2)-methylguanosine(2445) in 23S rRNA + S-adenosyl-L-homocysteine + H(+)
- RlmN, 23S rRNA A2503 and tRNA A37 adenine C2-methylase RlmN (COG0820; EC 2.1.1.192): J9318_RS12440 (WP_210560210.1, 386 aa)
  (1) adenosine(2503) in 23S rRNA + 2 reduced [2Fe-2S]-[ferredoxin] + 2 S-adenosyl-L-methionine = 2-methyladenosine(2503) in 23S rRNA + 5'-deoxyadenosine + L-methionine + 2 oxidized [2Fe-2S]-[ferredoxin] + S-adenosyl-L-homocysteine. (2) adenosine(37) in tRNA + 2 reduced [2Fe-2S]-[ferredoxin] + 2 S-adenosyl-L-methionine = 2-methyladenosine(37) in tRNA + 5'-deoxyadenosine + L-methionine + 2 oxidized [2Fe-2S]-[ferredoxin] + S-adenosyl-L-homocysteine
- RluA, 23S rRNA- or tRNA-specific pseudouridine synthase RluA (COG0564; EC 5.4.99.28;EC 5.4.99.29): J9318_RS06085 (WP_210562162.1, 329 aa), J9318_RS06480 (WP_210562393.1, 223 aa), J9318_RS06965 (WP_210562401.1, 323 aa), J9318_RS07155 (WP_210559276.1, 249 aa), J9318_RS07920 (WP_244731602.1, 233 aa), J9318_RS11895 (WP_210560114.1, 232 aa)
  uridine(32) in tRNA = pseudouridine(32) in tRNA; uridine(746) in 23S rRNA = pseudouridine(746) in 23S rRNA
- YhaM, 23S rRNA maturation 3'-5' exoribonuclease YhaM (COG3481): J9318_RS00940 (WP_210560647.1, 285 aa)
Not found in this genome: RlmM (COG2933), RlhA (COG0826), MrnC (COG1939)

Pathway or system: 23S rRNA modification.
